Yersinia pestis CO92: transport reactions (part 2 of 4)

Source: YPES214092Cyc

Reactions (part 2 of 4):
- a [PTS enzyme I]-Nπ-phospho-L-histidine [in] + β-D-galactose [out] => β-D-galactose 6-phosphate [in] + a [PTS enzyme I]-L-histidine [in] (EC 2.7.1.69; RXN-15171)
   enzyme: PTS system trehalose(maltose)-specific transporter subunits IIBC, encoded by treB (YPO3697)
   enzyme: PTS system fructose-specific transporter subunits IIBC, encoded by fruA (YPO1300)
   enzyme: PTS system glucose-specific transporter subunits IIBC, encoded by ptsG (YPO1608)
   enzyme: PTS system mannitol-specific transporter subunit IIABC, encoded by mtlA (YPO4068)
   enzyme: PTS system fructose-family transporter subunit IIC, encoded by YPO0404
   enzyme: PTS system transporter subunit IIA-like nitrogen-regulatory protein PtsN, encoded by ptsN (YPO3585)
   enzyme: PTS system N,N'-diacetylchitobiose-specific transporter subunit IIA, encoded by celC (YPO2680)
   enzyme: PTS system N-acetylglucosamine-specific transporter subunit IIABC, encoded by nagE (YPO2628)
   enzyme: PTS system mannose-specific transporter subunit IIAB, encoded by gptB (YPO1758)
   enzyme: PTS system glucose-specific transporter subunit, encoded by crr (YPO2995)
   enzyme: bifunctional PTS system fructose-specific transporter subunit IIA/HPr protein, encoded by fruB (YPO1298)
   enzyme: PTS system N,N'-diacetylchitobiose-specific transporter subunit IIB, encoded by celA (YPO2678)
   enzyme: PTS system fructose-family transporter subunit IIB, encoded by YPO0402
- a [PTS enzyme I]-Nπ-phospho-L-histidine [in] + α-D-cellobiose [out] => α-D-cellobiose 6'-phosphate [in] + a [PTS enzyme I]-L-histidine [in] (EC 2.7.1.69; RXN-15160)
   enzyme: PTS system mannose-specific transporter subunit IIAB, encoded by gptB (YPO1758)
   enzyme: PTS system trehalose(maltose)-specific transporter subunits IIBC, encoded by treB (YPO3697)
   enzyme: PTS system mannitol-specific transporter subunit IIABC, encoded by mtlA (YPO4068)
   enzyme: bifunctional PTS system fructose-specific transporter subunit IIA/HPr protein, encoded by fruB (YPO1298)
   enzyme: PTS system glucose-specific transporter subunits IIBC, encoded by ptsG (YPO1608)
   enzyme: PTS system transporter subunit IIA-like nitrogen-regulatory protein PtsN, encoded by ptsN (YPO3585)
   enzyme: PTS system N-acetylglucosamine-specific transporter subunit IIABC, encoded by nagE (YPO2628)
   enzyme: PTS system N,N'-diacetylchitobiose-specific transporter subunit IIB, encoded by celA (YPO2678)
   enzyme: PTS system glucose-specific transporter subunit, encoded by crr (YPO2995)
   enzyme: PTS system fructose-specific transporter subunits IIBC, encoded by fruA (YPO1300)
   enzyme: PTS system fructose-family transporter subunit IIC, encoded by YPO0404
   enzyme: PTS system N,N'-diacetylchitobiose-specific transporter subunit IIA, encoded by celC (YPO2680)
   enzyme: PTS system fructose-family transporter subunit IIB, encoded by YPO0402
- a [PTS enzyme I]-Nπ-phospho-L-histidine [in] + L-ascorbate [out] <=> L-ascorbate 6-phosphate [in] + a [PTS enzyme I]-L-histidine [in] (EC 2.7.1.69; RXN0-2461)
   enzyme: bifunctional PTS system fructose-specific transporter subunit IIA/HPr protein, encoded by fruB (YPO1298)
   enzyme: PTS system fructose-family transporter subunit IIB, encoded by YPO0402
   enzyme: PTS system N,N'-diacetylchitobiose-specific transporter subunit IIB, encoded by celA (YPO2678)
   enzyme: PTS system trehalose(maltose)-specific transporter subunits IIBC, encoded by treB (YPO3697)
   enzyme: PTS system fructose-family transporter subunit IIC, encoded by YPO0404
   enzyme: PTS system mannitol-specific transporter subunit IIABC, encoded by mtlA (YPO4068)
   enzyme: PTS system fructose-specific transporter subunits IIBC, encoded by fruA (YPO1300)
   enzyme: PTS system glucose-specific transporter subunits IIBC, encoded by ptsG (YPO1608)
   enzyme: PTS system glucose-specific transporter subunit, encoded by crr (YPO2995)
   enzyme: PTS system N,N'-diacetylchitobiose-specific transporter subunit IIA, encoded by celC (YPO2680)
   enzyme: PTS system transporter subunit IIA-like nitrogen-regulatory protein PtsN, encoded by ptsN (YPO3585)
   enzyme: PTS system N-acetylglucosamine-specific transporter subunit IIABC, encoded by nagE (YPO2628)
   enzyme: PTS system mannose-specific transporter subunit IIAB, encoded by gptB (YPO1758)
- a [PTS enzyme I]-Nπ-phospho-L-histidine [in] + D-galactosamine [out] => D-galactosamine 6-phosphate [in] + a [PTS enzyme I]-L-histidine [in] (EC 2.7.1.69; RXN-14983)
   enzyme: PTS system trehalose(maltose)-specific transporter subunits IIBC, encoded by treB (YPO3697)
   enzyme: PTS system N-acetylglucosamine-specific transporter subunit IIABC, encoded by nagE (YPO2628)
   enzyme: PTS system fructose-family transporter subunit IIC, encoded by YPO0404
   enzyme: PTS system fructose-specific transporter subunits IIBC, encoded by fruA (YPO1300)
   enzyme: PTS system N,N'-diacetylchitobiose-specific transporter subunit IIA, encoded by celC (YPO2680)
   enzyme: bifunctional PTS system fructose-specific transporter subunit IIA/HPr protein, encoded by fruB (YPO1298)
   enzyme: PTS system fructose-family transporter subunit IIB, encoded by YPO0402
   enzyme: PTS system mannitol-specific transporter subunit IIABC, encoded by mtlA (YPO4068)
   enzyme: PTS system mannose-specific transporter subunit IIAB, encoded by gptB (YPO1758)
   enzyme: PTS system N,N'-diacetylchitobiose-specific transporter subunit IIB, encoded by celA (YPO2678)
   enzyme: PTS system glucose-specific transporter subunits IIBC, encoded by ptsG (YPO1608)
   enzyme: PTS system glucose-specific transporter subunit, encoded by crr (YPO2995)
   enzyme: PTS system transporter subunit IIA-like nitrogen-regulatory protein PtsN, encoded by ptsN (YPO3585)
- a [PTS enzyme I]-Nπ-phospho-L-histidine [in] + D-cellobiose [out] => D-cellobiose 6'-phosphate [in] + a [PTS enzyme I]-L-histidine [in] (EC 2.7.1.69; RXN-15086)
   enzyme: PTS system N-acetylglucosamine-specific transporter subunit IIABC, encoded by nagE (YPO2628)
   enzyme: bifunctional PTS system fructose-specific transporter subunit IIA/HPr protein, encoded by fruB (YPO1298)
   enzyme: PTS system fructose-family transporter subunit IIB, encoded by YPO0402
   enzyme: PTS system N,N'-diacetylchitobiose-specific transporter subunit IIB, encoded by celA (YPO2678)
   enzyme: PTS system N,N'-diacetylchitobiose-specific transporter subunit IIA, encoded by celC (YPO2680)
   enzyme: PTS system trehalose(maltose)-specific transporter subunits IIBC, encoded by treB (YPO3697)
   enzyme: PTS system glucose-specific transporter subunits IIBC, encoded by ptsG (YPO1608)
   enzyme: PTS system fructose-specific transporter subunits IIBC, encoded by fruA (YPO1300)
   enzyme: PTS system transporter subunit IIA-like nitrogen-regulatory protein PtsN, encoded by ptsN (YPO3585)
   enzyme: PTS system mannitol-specific transporter subunit IIABC, encoded by mtlA (YPO4068)
   enzyme: PTS system glucose-specific transporter subunit, encoded by crr (YPO2995)
   enzyme: PTS system mannose-specific transporter subunit IIAB, encoded by gptB (YPO1758)
   enzyme: PTS system fructose-family transporter subunit IIC, encoded by YPO0404
- a [PTS enzyme I]-Nπ-phospho-L-histidine [in] + D-fructofuranose [out] => D-fructofuranose 1-phosphate [in] + a [PTS enzyme I]-L-histidine [in] (EC 2.7.1.69; RXN-15151)
   enzyme: PTS system fructose-family transporter subunit IIC, encoded by YPO0404
   enzyme: PTS system mannose-specific transporter subunit IIAB, encoded by gptB (YPO1758)
   enzyme: PTS system fructose-specific transporter subunits IIBC, encoded by fruA (YPO1300)
   enzyme: PTS system fructose-family transporter subunit IIB, encoded by YPO0402
   enzyme: PTS system glucose-specific transporter subunit, encoded by crr (YPO2995)
   enzyme: PTS system mannitol-specific transporter subunit IIABC, encoded by mtlA (YPO4068)
   enzyme: bifunctional PTS system fructose-specific transporter subunit IIA/HPr protein, encoded by fruB (YPO1298)
   enzyme: PTS system N,N'-diacetylchitobiose-specific transporter subunit IIA, encoded by celC (YPO2680)
   enzyme: PTS system glucose-specific transporter subunits IIBC, encoded by ptsG (YPO1608)
   enzyme: PTS system trehalose(maltose)-specific transporter subunits IIBC, encoded by treB (YPO3697)
   enzyme: PTS system N,N'-diacetylchitobiose-specific transporter subunit IIB, encoded by celA (YPO2678)
   enzyme: PTS system transporter subunit IIA-like nitrogen-regulatory protein PtsN, encoded by ptsN (YPO3585)
   enzyme: PTS system N-acetylglucosamine-specific transporter subunit IIABC, encoded by nagE (YPO2628)
- a [PTS enzyme I]-Nπ-phospho-L-histidine [in] + aldehydo-D-mannose [out] => aldehydo-D-mannose 6-phosphate [in] + a [PTS enzyme I]-L-histidine [in] (EC 2.7.1.69; RXN-15162)
   enzyme: bifunctional PTS system fructose-specific transporter subunit IIA/HPr protein, encoded by fruB (YPO1298)
   enzyme: PTS system glucose-specific transporter subunits IIBC, encoded by ptsG (YPO1608)
   enzyme: PTS system fructose-specific transporter subunits IIBC, encoded by fruA (YPO1300)
   enzyme: PTS system transporter subunit IIA-like nitrogen-regulatory protein PtsN, encoded by ptsN (YPO3585)
   enzyme: PTS system N,N'-diacetylchitobiose-specific transporter subunit IIB, encoded by celA (YPO2678)
   enzyme: PTS system glucose-specific transporter subunit, encoded by crr (YPO2995)
   enzyme: PTS system fructose-family transporter subunit IIC, encoded by YPO0404
   enzyme: PTS system N-acetylglucosamine-specific transporter subunit IIABC, encoded by nagE (YPO2628)
   enzyme: PTS system mannose-specific transporter subunit IIAB, encoded by gptB (YPO1758)
   enzyme: PTS system mannitol-specific transporter subunit IIABC, encoded by mtlA (YPO4068)
   enzyme: PTS system N,N'-diacetylchitobiose-specific transporter subunit IIA, encoded by celC (YPO2680)
   enzyme: PTS system fructose-family transporter subunit IIB, encoded by YPO0402
   enzyme: PTS system trehalose(maltose)-specific transporter subunits IIBC, encoded by treB (YPO3697)
- a xenobiotic [in] + H2O [in] + ATP [in] <=> a xenobiotic [out] + phosphate [in] + ADP [in] (EC 3.6.3.44; 3.6.3.44-RXN)
   enzyme: multidrug resistance protein, encoded by YPO2148, YPO1515
   enzyme: multidrug resistance protein MdtH, encoded by YPO2040
   enzyme: multidrug resistance protein A, encoded by emrA (YPO3267)
   enzyme: multidrug resistance protein MdtN, encoded by YPO0619
   enzyme: multidrug resistance protein B, encoded by emrB (YPO3268)
- ferric enterobactin complex [out] => ferric enterobactin complex [in] (RXN0-2181)
   enzyme: ferric enterobactin transport protein FepE, encoded by wzz (YPO3096)
- a [PTS enzyme I]-Nπ-phospho-L-histidine [in] + D-glucose [out] => D-glucose 6-phosphate [in] + a [PTS enzyme I]-L-histidine [in] (EC 2.7.1.69; RXN-15083)
   enzyme: PTS system fructose-specific transporter subunits IIBC, encoded by fruA (YPO1300)
   enzyme: PTS system fructose-family transporter subunit IIC, encoded by YPO0404
   enzyme: PTS system mannitol-specific transporter subunit IIABC, encoded by mtlA (YPO4068)
   enzyme: bifunctional PTS system fructose-specific transporter subunit IIA/HPr protein, encoded by fruB (YPO1298)
   enzyme: PTS system N-acetylglucosamine-specific transporter subunit IIABC, encoded by nagE (YPO2628)
   enzyme: PTS system N,N'-diacetylchitobiose-specific transporter subunit IIA, encoded by celC (YPO2680)
   enzyme: PTS system glucose-specific transporter subunits IIBC, encoded by ptsG (YPO1608)
   enzyme: PTS system transporter subunit IIA-like nitrogen-regulatory protein PtsN, encoded by ptsN (YPO3585)
   enzyme: PTS system fructose-family transporter subunit IIB, encoded by YPO0402
   enzyme: PTS system trehalose(maltose)-specific transporter subunits IIBC, encoded by treB (YPO3697)
   enzyme: PTS system N,N'-diacetylchitobiose-specific transporter subunit IIB, encoded by celA (YPO2678)
   enzyme: PTS system mannose-specific transporter subunit IIAB, encoded by gptB (YPO1758)
   enzyme: PTS system glucose-specific transporter subunit, encoded by crr (YPO2995)
- a [PTS enzyme I]-Nπ-phospho-L-histidine [in] + D-galactopyranose [out] => D-galactopyranose 6-phosphate [in] + a [PTS enzyme I]-L-histidine [in] (EC 2.7.1.69; RXN-15169)
   enzyme: PTS system mannose-specific transporter subunit IIAB, encoded by gptB (YPO1758)
   enzyme: PTS system glucose-specific transporter subunits IIBC, encoded by ptsG (YPO1608)
   enzyme: PTS system mannitol-specific transporter subunit IIABC, encoded by mtlA (YPO4068)
   enzyme: PTS system transporter subunit IIA-like nitrogen-regulatory protein PtsN, encoded by ptsN (YPO3585)
   enzyme: PTS system fructose-specific transporter subunits IIBC, encoded by fruA (YPO1300)
   enzyme: PTS system fructose-family transporter subunit IIC, encoded by YPO0404
   enzyme: PTS system fructose-family transporter subunit IIB, encoded by YPO0402
   enzyme: PTS system trehalose(maltose)-specific transporter subunits IIBC, encoded by treB (YPO3697)
   enzyme: PTS system N-acetylglucosamine-specific transporter subunit IIABC, encoded by nagE (YPO2628)
   enzyme: bifunctional PTS system fructose-specific transporter subunit IIA/HPr protein, encoded by fruB (YPO1298)
   enzyme: PTS system N,N'-diacetylchitobiose-specific transporter subunit IIA, encoded by celC (YPO2680)
   enzyme: PTS system N,N'-diacetylchitobiose-specific transporter subunit IIB, encoded by celA (YPO2678)
   enzyme: PTS system glucose-specific transporter subunit, encoded by crr (YPO2995)
- a [PTS enzyme I]-Nπ-phospho-L-histidine [in] + dihydroxyacetone [out] => dihydroxyacetone phosphate [in] + a [PTS enzyme I]-L-histidine [in] (EC 2.7.1.69; RXN-15334)
   enzyme: PTS system mannose-specific transporter subunit IIAB, encoded by gptB (YPO1758)
   enzyme: PTS system transporter subunit IIA-like nitrogen-regulatory protein PtsN, encoded by ptsN (YPO3585)
   enzyme: bifunctional PTS system fructose-specific transporter subunit IIA/HPr protein, encoded by fruB (YPO1298)
   enzyme: PTS system fructose-specific transporter subunits IIBC, encoded by fruA (YPO1300)
   enzyme: PTS system glucose-specific transporter subunit, encoded by crr (YPO2995)
   enzyme: PTS system trehalose(maltose)-specific transporter subunits IIBC, encoded by treB (YPO3697)
   enzyme: PTS system N,N'-diacetylchitobiose-specific transporter subunit IIA, encoded by celC (YPO2680)
   enzyme: PTS system mannitol-specific transporter subunit IIABC, encoded by mtlA (YPO4068)
   enzyme: PTS system fructose-family transporter subunit IIC, encoded by YPO0404
   enzyme: PTS system N,N'-diacetylchitobiose-specific transporter subunit IIB, encoded by celA (YPO2678)
   enzyme: PTS system fructose-family transporter subunit IIB, encoded by YPO0402
   enzyme: PTS system N-acetylglucosamine-specific transporter subunit IIABC, encoded by nagE (YPO2628)
   enzyme: PTS system glucose-specific transporter subunits IIBC, encoded by ptsG (YPO1608)
- a [PTS enzyme I]-Nπ-phospho-L-histidine [in] + D-fructose [out] => D-fructose 1-phosphate [in] + a [PTS enzyme I]-L-histidine [in] (EC 2.7.1.69; RXN-15084)
   enzyme: PTS system N-acetylglucosamine-specific transporter subunit IIABC, encoded by nagE (YPO2628)
   enzyme: PTS system N,N'-diacetylchitobiose-specific transporter subunit IIA, encoded by celC (YPO2680)
   enzyme: PTS system mannitol-specific transporter subunit IIABC, encoded by mtlA (YPO4068)
   enzyme: PTS system fructose-family transporter subunit IIC, encoded by YPO0404
   enzyme: bifunctional PTS system fructose-specific transporter subunit IIA/HPr protein, encoded by fruB (YPO1298)
   enzyme: PTS system fructose-specific transporter subunits IIBC, encoded by fruA (YPO1300)
   enzyme: PTS system mannose-specific transporter subunit IIAB, encoded by gptB (YPO1758)
   enzyme: PTS system fructose-family transporter subunit IIB, encoded by YPO0402
   enzyme: PTS system N,N'-diacetylchitobiose-specific transporter subunit IIB, encoded by celA (YPO2678)
   enzyme: PTS system glucose-specific transporter subunit, encoded by crr (YPO2995)
   enzyme: PTS system glucose-specific transporter subunits IIBC, encoded by ptsG (YPO1608)
   enzyme: PTS system transporter subunit IIA-like nitrogen-regulatory protein PtsN, encoded by ptsN (YPO3585)
   enzyme: PTS system trehalose(maltose)-specific transporter subunits IIBC, encoded by treB (YPO3697)
- a [PTS enzyme I]-Nπ-phospho-L-histidine [in] + 2-O-α-mannosyl-D-glycerate [out] => 2-O-(6-phospho-α-D-mannosyl)-D-glycerate [in] + a [PTS enzyme I]-L-histidine [in] (EC 2.7.1.69; RXN0-2522)
   enzyme: PTS system fructose-specific transporter subunits IIBC, encoded by fruA (YPO1300)
   enzyme: PTS system trehalose(maltose)-specific transporter subunits IIBC, encoded by treB (YPO3697)
   enzyme: PTS system fructose-family transporter subunit IIC, encoded by YPO0404
   enzyme: PTS system glucose-specific transporter subunit, encoded by crr (YPO2995)
   enzyme: PTS system glucose-specific transporter subunits IIBC, encoded by ptsG (YPO1608)
   enzyme: PTS system N,N'-diacetylchitobiose-specific transporter subunit IIA, encoded by celC (YPO2680)
   enzyme: PTS system mannitol-specific transporter subunit IIABC, encoded by mtlA (YPO4068)
   enzyme: PTS system transporter subunit IIA-like nitrogen-regulatory protein PtsN, encoded by ptsN (YPO3585)
   enzyme: PTS system fructose-family transporter subunit IIB, encoded by YPO0402
   enzyme: PTS system N-acetylglucosamine-specific transporter subunit IIABC, encoded by nagE (YPO2628)
   enzyme: PTS system N,N'-diacetylchitobiose-specific transporter subunit IIB, encoded by celA (YPO2678)
   enzyme: bifunctional PTS system fructose-specific transporter subunit IIA/HPr protein, encoded by fruB (YPO1298)
   enzyme: PTS system mannose-specific transporter subunit IIAB, encoded by gptB (YPO1758)
- a [PTS enzyme I]-Nπ-phospho-L-histidine [in] + keto-D-fructose [out] => keto-D-fructose 1-phosphate [in] + a [PTS enzyme I]-L-histidine [in] (EC 2.7.1.69; RXN-15150)
   enzyme: PTS system mannitol-specific transporter subunit IIABC, encoded by mtlA (YPO4068)
   enzyme: PTS system N-acetylglucosamine-specific transporter subunit IIABC, encoded by nagE (YPO2628)
   enzyme: PTS system fructose-family transporter subunit IIC, encoded by YPO0404
   enzyme: bifunctional PTS system fructose-specific transporter subunit IIA/HPr protein, encoded by fruB (YPO1298)
   enzyme: PTS system N,N'-diacetylchitobiose-specific transporter subunit IIB, encoded by celA (YPO2678)
   enzyme: PTS system mannose-specific transporter subunit IIAB, encoded by gptB (YPO1758)
   enzyme: PTS system fructose-specific transporter subunits IIBC, encoded by fruA (YPO1300)
   enzyme: PTS system fructose-family transporter subunit IIB, encoded by YPO0402
   enzyme: PTS system glucose-specific transporter subunit, encoded by crr (YPO2995)
   enzyme: PTS system glucose-specific transporter subunits IIBC, encoded by ptsG (YPO1608)
   enzyme: PTS system N,N'-diacetylchitobiose-specific transporter subunit IIA, encoded by celC (YPO2680)
   enzyme: PTS system trehalose(maltose)-specific transporter subunits IIBC, encoded by treB (YPO3697)
   enzyme: PTS system transporter subunit IIA-like nitrogen-regulatory protein PtsN, encoded by ptsN (YPO3585)
- a [PTS enzyme I]-Nπ-phospho-L-histidine [in] + L-sorbofuranose [out] => L-sorbofuranose 1-phosphate [in] + a [PTS enzyme I]-L-histidine [in] (EC 2.7.1.69; RXN-15173)
   enzyme: PTS system mannose-specific transporter subunit IIAB, encoded by gptB (YPO1758)
   enzyme: PTS system glucose-specific transporter subunits IIBC, encoded by ptsG (YPO1608)
   enzyme: PTS system glucose-specific transporter subunit, encoded by crr (YPO2995)
   enzyme: PTS system transporter subunit IIA-like nitrogen-regulatory protein PtsN, encoded by ptsN (YPO3585)
   enzyme: PTS system mannitol-specific transporter subunit IIABC, encoded by mtlA (YPO4068)
   enzyme: PTS system N-acetylglucosamine-specific transporter subunit IIABC, encoded by nagE (YPO2628)
   enzyme: PTS system fructose-family transporter subunit IIB, encoded by YPO0402
   enzyme: PTS system trehalose(maltose)-specific transporter subunits IIBC, encoded by treB (YPO3697)
   enzyme: bifunctional PTS system fructose-specific transporter subunit IIA/HPr protein, encoded by fruB (YPO1298)
   enzyme: PTS system N,N'-diacetylchitobiose-specific transporter subunit IIB, encoded by celA (YPO2678)
   enzyme: PTS system N,N'-diacetylchitobiose-specific transporter subunit IIA, encoded by celC (YPO2680)
   enzyme: PTS system fructose-specific transporter subunits IIBC, encoded by fruA (YPO1300)
   enzyme: PTS system fructose-family transporter subunit IIC, encoded by YPO0404
- H2O [in] + ATP [in] + L-arabinose [out] => phosphate [in] + ADP [in] + H+ [in] + L-arabinose [in] (EC 3.6.3.17; ABC-2-RXN)
   enzyme: L-arabinose transporter permease, encoded by araH (YPO2257)
   enzyme: L-arabinose transporter ATP-binding protein, encoded by araG (YPO2256)
- a [PTS enzyme I]-Nπ-phospho-L-histidine [in] + N-acetyl-D-galactosamine [out] => N-acetyl-D-galactosamine 6-phosphate [in] + a [PTS enzyme I]-L-histidine [in] (EC 2.7.1.69; RXN-14982)
   enzyme: PTS system glucose-specific transporter subunit, encoded by crr (YPO2995)
   enzyme: PTS system N,N'-diacetylchitobiose-specific transporter subunit IIB, encoded by celA (YPO2678)
   enzyme: PTS system trehalose(maltose)-specific transporter subunits IIBC, encoded by treB (YPO3697)
   enzyme: PTS system mannitol-specific transporter subunit IIABC, encoded by mtlA (YPO4068)
   enzyme: PTS system N-acetylglucosamine-specific transporter subunit IIABC, encoded by nagE (YPO2628)
   enzyme: PTS system fructose-family transporter subunit IIC, encoded by YPO0404
   enzyme: PTS system fructose-specific transporter subunits IIBC, encoded by fruA (YPO1300)
   enzyme: PTS system fructose-family transporter subunit IIB, encoded by YPO0402
   enzyme: bifunctional PTS system fructose-specific transporter subunit IIA/HPr protein, encoded by fruB (YPO1298)
   enzyme: PTS system mannose-specific transporter subunit IIAB, encoded by gptB (YPO1758)
   enzyme: PTS system N,N'-diacetylchitobiose-specific transporter subunit IIA, encoded by celC (YPO2680)
   enzyme: PTS system glucose-specific transporter subunits IIBC, encoded by ptsG (YPO1608)
   enzyme: PTS system transporter subunit IIA-like nitrogen-regulatory protein PtsN, encoded by ptsN (YPO3585)
- ATP [in] + cob(I)alamin [out] + H2O [in] => ADP [in] + phosphate [in] + cob(I)alamin [in] + H+ [in] (EC 3.6.3.33; ABC-5-RXN)
   enzyme: vitamin B12-transporter ATPase, encoded by btuD (YPO2423)
- a [PTS enzyme I]-Nπ-phospho-L-histidine [in] + β-D-fructofuranose [out] => β-D-fructofuranose 1-phosphate [in] + a [PTS enzyme I]-L-histidine [in] (EC 2.7.1.69; RXN-15154)
   enzyme: PTS system fructose-family transporter subunit IIB, encoded by YPO0402
   enzyme: PTS system glucose-specific transporter subunit, encoded by crr (YPO2995)
   enzyme: PTS system N,N'-diacetylchitobiose-specific transporter subunit IIA, encoded by celC (YPO2680)
   enzyme: PTS system N,N'-diacetylchitobiose-specific transporter subunit IIB, encoded by celA (YPO2678)
   enzyme: PTS system trehalose(maltose)-specific transporter subunits IIBC, encoded by treB (YPO3697)
   enzyme: PTS system mannitol-specific transporter subunit IIABC, encoded by mtlA (YPO4068)
   enzyme: PTS system glucose-specific transporter subunits IIBC, encoded by ptsG (YPO1608)
   enzyme: PTS system mannose-specific transporter subunit IIAB, encoded by gptB (YPO1758)
   enzyme: PTS system fructose-specific transporter subunits IIBC, encoded by fruA (YPO1300)
   enzyme: PTS system fructose-family transporter subunit IIC, encoded by YPO0404
   enzyme: PTS system N-acetylglucosamine-specific transporter subunit IIABC, encoded by nagE (YPO2628)
   enzyme: PTS system transporter subunit IIA-like nitrogen-regulatory protein PtsN, encoded by ptsN (YPO3585)
   enzyme: bifunctional PTS system fructose-specific transporter subunit IIA/HPr protein, encoded by fruB (YPO1298)
